Organism: Mus musculus (translated from human by orthology)
Evidence: text mining, prediction, high-throughput screens or automatic expansion of pathway diagrams; not curated as such by hand

Text-mined or predicted regulation:
Tp53 (Cellular tumor antigen p53) regulates transcription of [this gene product] [PAZAR, DoRothEA confidence D; PMID 21394211]
Transcription factors without a cited paper, each regulates transcription of [this gene product]: Batf, Bcl11a, Ebf1, Ep300, Irf4, Mef2a, Mef2c, Nfkb1, Pax5, Rad21, Rfx5, Rxra, Smc3, Spi1, Tal1, Tcf12 [ENCODE-distal]; Cebpa, Egr1, Ets1, Fos, Hnf4a, Prdm14, Sox2, Stat1, Znf263 [PAZAR, DoRothEA confidence D]; Ctcf [ENCODE-distal, PAZAR, DoRothEA confidence D]; Foxa1, Tfap2c [ARACNe-GTEx, PAZAR, DoRothEA confidence D]; Zzz3 [ENCODE-proximal]

Target: Nectin4
Identifier: Q8R007
Protein name: Nectin-4